# Cell division > asymmetric cell division

Organism: Marchantia polymorpha
Source: MapMan bin assignment (MapMan store resource 538)

Cell division > asymmetric cell division > plasma membrane-to-nucleus signalling factor (BRX) (1):
mapoly0061s0066

Cell division > asymmetric cell division > regulatory protein phosphatase (BSL) (2):
mapoly0018s0002, mapolyy_b0007

Identifier: 13.8
Parent bin: Cell division
Child terms with annotated genes: Cell division > asymmetric cell division > plasma membrane-to-nucleus signalling factor (BRX) (1); Cell division > asymmetric cell division > regulatory protein phosphatase (BSL) (2)
